# RNA processing > RNA modification > mRNA methylation > adenosine N6-methylation > adenosine N6-methyltransferase complex > component MTA

Organism: Musa acuminata
Source: MapMan bin assignment (PLAZA 5.0)

Genes assigned to this bin (2):
- Ma08_g11580
- Ma11_g03270

Identifier: 16.5.8.1.1.1
Parent bin: RNA processing > RNA modification > mRNA methylation > adenosine N6-methylation > adenosine N6-methyltransferase complex
